L-asparagine biosynthesis in Clytia hemisphaerica

Class: Amino-acid biosynthesis. Proteins placed by automatic annotation (unreviewed entries).

Sub-pathway: L-asparagine from L-aspartate (L-Gln route)
Step 1 of 1: asparagine synthase (glutamine-hydrolyzing) (EC 6.3.5.4). Genes: CLYHEMG012047 (A0A7M5VGI8)
  L-aspartate + L-glutamine + ATP + H2O = L-asparagine + L-glutamate + AMP + diphosphate + H(+) [RHEA:12228]
